Carbohydrate-active enzymes of one genome, by CAZy family (locus or protein name [GenBank protein]).
Glycoside Hydrolases (GH) in 31 proteins; GlycosylTransferases (GT) in 48 proteins; Carbohydrate Esterases (CE) in 6 proteins; Carbohydrate-Binding Modules (CBM) in 3 proteins

GH1 (1): PspS2H3_00570 [BGE90722.1]
GH3 (2): PspS2H3_19280 [BGE92593.1]; PspS2H3_05940 [BGE91259.1]
GH4 (1): PspS2H3_06280 (LplD) [BGE91293.1]
GH8 (2): PspS2H3_01750 [BGE90840.1]; PspS2H3_20100 [BGE92675.1]
GH13 (3): PspS2H3_19930 [BGE92658.1]; PspS2H3_30710 (MalL) [BGE93736.1]; PspS2H3_00620 [BGE90727.1]
GH20 (1): PspS2H3_27090 [BGE93374.1]
GH23 (4): PspS2H3_18320 [BGE92497.1]; PspS2H3_32780 [BGE93943.1]; PspS2H3_02440 [BGE90909.1]; PspS2H3_04020 [BGE91067.1]
GH24 (2): PspS2H3_18740 [BGE92539.1]; PspS2H3_13740 [BGE92039.1]
GH28+GH105 (1): PspS2H3_06330 [BGE91298.1]
GH43+CBM91 (1): PspS2H3_12110 [BGE91876.1]
GH51 (1): PspS2H3_35290 [BGE94194.1]
GH63 (1): PspS2H3_15850 [BGE92250.1]
GH75 (1): PspS2H3_16420 (fragment) [BGE92307.1]
GH102 (1): PspS2H3_36380 [BGE94303.1]
GH103 (3): PspS2H3_25110 (fragment) [BGE93176.1]; PspS2H3_29780 [BGE93643.1]; PspS2H3_33670 [BGE94032.1]
GH105 (1): PspS2H3_25350 [BGE93200.1]
GH108 (1): PspS2H3_12400 [BGE91905.1]
GHnc (3): PspS2H3_16090 [BGE92274.1]; PspS2H3_25980 [BGE93263.1]; PspS2H3_34270 [BGE94092.1]
GT2 (16): PspS2H3_23010 (fragment) [BGE92966.1]; PspS2H3_17190 [BGE92384.1]; PspS2H3_20070 [BGE92672.1]; PspS2H3_05500 [BGE91215.1]; PspS2H3_23020 [BGE92967.1]; PspS2H3_01770 (BcsA) [BGE90842.1]; PspS2H3_40540 [BGE94719.1]; PspS2H3_16080 [BGE92273.1]; PspS2H3_26220 [BGE93287.1]; PspS2H3_26810 [BGE93346.1]; PspS2H3_26820 [BGE93347.1]; PspS2H3_20120 [BGE92677.1]; PspS2H3_22970 [BGE92962.1]; PspS2H3_38960 [BGE94561.1]; PspS2H3_04730 (fragment) [BGE91138.1]; PspS2H3_40460 [BGE94711.1]
GT4 (7): PspS2H3_21890 [BGE92854.1]; PspS2H3_07970 [BGE91462.1]; PspS2H3_38940 [BGE94559.1]; PspS2H3_34480 [BGE94113.1]; PspS2H3_26830 [BGE93348.1]; PspS2H3_38970 [BGE94562.1]; PspS2H3_38950 [BGE94560.1]
GT8 (1): PspS2H3_34120 (fragment) [BGE94077.1]
GT14 (2): PspS2H3_38580 [BGE94523.1]; PspS2H3_35580 [BGE94223.1]
GT19 (1): PspS2H3_18120 (LpxB) [BGE92477.1]
GT25 (1): PspS2H3_06230 [BGE91288.1]
GT26 (1): PspS2H3_26760 [BGE93341.1]
GT28 (1): PspS2H3_22340 [BGE92899.1]
GT30 (2): PspS2H3_21880 [BGE92853.1]; PspS2H3_34610 [BGE94126.1]
GT32 (1): PspS2H3_06220 [BGE91287.1]
GT32+GT62 (1): PspS2H3_07980 [BGE91463.1]
GT51 (4): PspS2H3_25150 [BGE93180.1]; PspS2H3_38670 (PbpC) [BGE94532.1]; PspS2H3_35400 (MtgA) [BGE94205.1]; PspS2H3_31690 [BGE93834.1]
GT81 (1): PspS2H3_19920 [BGE92657.1]
GT107+GT107 (1): PspS2H3_07680 [BGE91433.1]
GT119 (2): PspS2H3_22350 (FtsW) [BGE92900.1]; PspS2H3_31170 (RodA) [BGE93782.1]
GTnc (5): PspS2H3_07990 [BGE91464.1]; PspS2H3_37700 [BGE94435.1]; PspS2H3_40470 [BGE94712.1]; PspS2H3_21110 [BGE92776.1]; PspS2H3_21120 [BGE92777.1]
CE4 (3): PspS2H3_31760 [BGE93841.1]; PspS2H3_34700 (Puue_2) [BGE94135.1]; PspS2H3_09520 (Puue_1) [BGE91617.1]
CE9 (2): PspS2H3_27000 (Naga_2) (fragment) [BGE93365.1]; PspS2H3_20140 (Naga_1) [BGE92679.1]
CE11 (1): PspS2H3_22260 (LpxC) [BGE92891.1]
CBM50 (1): PspS2H3_10030 [BGE91668.1]
CBM50+CBM50 (1): PspS2H3_21320 [BGE92797.1]

This is Pseudooceanicola sp. S2H3.